# Protein biosynthesis > ribosome biogenesis > small ribosomal subunit (SSU) > SSU proteome > component RPS18

Organism: Chenopodium quinoa
Source: MapMan bin assignment (PLAZA 5.0)

Genes assigned to this bin (2):
- AUR62004202
- AUR62013646

Identifier: 17.1.3.1.20
Parent bin: Protein biosynthesis > ribosome biogenesis > small ribosomal subunit (SSU) > SSU proteome
